# Paenibacillus polymyxa PJH16

Carbohydrate-active enzymes of this genome, by CAZy family (locus or protein name [GenBank protein]).
Taxonomy ID: 1406
Lineage: cellular organisms; Bacteria; Bacillati; Bacillota; Bacilli; Caryophanales; Paenibacillaceae; Paenibacillus
Glycoside Hydrolases (GH) in 129 proteins; GlycosylTransferases (GT) in 66 proteins; Polysaccharide Lyases (PL) in 11 proteins; Carbohydrate Esterases (CE) in 24 proteins; Carbohydrate-Binding Modules (CBM) in 45 proteins

GH1 (10): RQP19_08350 [WOZ40037.1]; RQP19_24135 [WOZ40993.1]; RQP19_11380 [WOZ40598.1]; RQP19_19485 [WOZ37508.1]; RQP19_20210 [WOZ37646.1]; RQP19_18920 [WOZ37404.1]; RQP19_19010 [WOZ37422.1]; RQP19_20945 [WOZ37772.1]; RQP19_12305 [WOZ36184.1]; RQP19_17445 [WOZ37143.1]
GH2 (4): RQP19_03210 [WOZ39088.1]; RQP19_09070 [WOZ40169.1]; RQP19_01140 [WOZ38743.1]; RQP19_12365 [WOZ36192.1]
GH3 (5): RQP19_04745 [WOZ39366.1]; RQP19_05570 (BglX) [WOZ39518.1]; RQP19_01550 (BglX) [WOZ40773.1]; RQP19_12210 (fragment) [WOZ40743.1]; RQP19_17305 [WOZ37116.1]
GH3+CBM6 (1): RQP19_23350 [WOZ38210.1]
GH4 (3): RQP19_05260 [WOZ39460.1]; RQP19_05070 [WOZ39423.1]; RQP19_19125 [WOZ37444.1]
GH5 (2): RQP19_03195 [WOZ39086.1]; RQP19_17870 [WOZ37221.1]
GH5+CBM3 (1): RQP19_18055 [WOZ37254.1]
GH5+CBM46 (1): RQP19_24955 [WOZ38509.1]
GH5+CBM59 (1): RQP19_11865 [WOZ40687.1]
GH6+CBM3 (1): RQP19_05265 [WOZ39461.1]
GH10 (1): RQP19_24680 [WOZ38455.1]
GH11 (1): RQP19_21425 [WOZ37862.1]
GH13 (5): RQP19_11795 [WOZ40675.1]; RQP19_03275 (TreC) [WOZ39098.1]; RQP19_02170 [WOZ38912.1]; RQP19_12405 [WOZ36199.1]; RQP19_23835 [WOZ38300.1]
GH14+CBM25+CBM25+GH13 (1): RQP19_24015 [WOZ38333.1]
GH16 (1): RQP19_12075 [WOZ40880.1]
GH18 (3): RQP19_02070 [WOZ38893.1]; RQP19_07760 [WOZ39928.1]; RQP19_20520 [WOZ37689.1]
GH23 (2): RQP19_08230 [WOZ40016.1]; RQP19_16210 [WOZ36909.1]
GH25 (2): RQP19_05760 [WOZ39555.1]; RQP19_15845 [WOZ36842.1]
GH26 (3): RQP19_05985 [WOZ39599.1]; RQP19_03485 [WOZ39137.1]; RQP19_15790 [WOZ36832.1]
GH27 (1): RQP19_11310 [WOZ40587.1]
GH28 (1): RQP19_15875 [WOZ36848.1]
GH30 (2): RQP19_03365 [WOZ39115.1]; RQP19_04750 [WOZ39367.1]
GH31 (1): RQP19_09150 (YicI) [WOZ40184.1]
GH32 (8): RQP19_03645 [WOZ39168.1]; RQP19_12165 [WOZ40735.1]; RQP19_12160 [WOZ40734.1]; RQP19_05200 [WOZ39449.1]; RQP19_05575 [WOZ39519.1]; RQP19_01430 [WOZ38799.1]; RQP19_12115 [WOZ40727.1]; RQP19_21395 [WOZ37857.1]
GH35 (1): RQP19_03190 [WOZ39085.1]
GH36 (4): RQP19_02920 [WOZ39034.1]; RQP19_11760 [WOZ40668.1]; RQP19_03750 [WOZ39186.1]; RQP19_12595 [WOZ36235.1]
GH38 (2): RQP19_17300 [WOZ37115.1]; RQP19_17285 [WOZ37112.1]
GH42 (4): RQP19_03455 [WOZ39131.1]; RQP19_09315 [WOZ40215.1]; RQP19_15580 [WOZ36793.1]; RQP19_12480 [WOZ36213.1]
GH43 (6): RQP19_08990 [WOZ40154.1]; RQP19_04230 [WOZ39271.1]; RQP19_01475 [WOZ38808.1]; RQP19_08995 [WOZ40155.1]; RQP19_24125 [WOZ38353.1]; RQP19_23810 [WOZ38295.1]
GH43+CBM13 (1): RQP19_07745 [WOZ39925.1]
GH43+CBM6+CBM36 (1): RQP19_12070 [WOZ40720.1]
GH43+CBM91 (2): RQP19_12525 [WOZ36221.1]; RQP19_15860 [WOZ36845.1]
GH44+CBM35+GH26+CBM3 (1): RQP19_22295 [WOZ38009.1]
GH48+CBM3 (1): RQP19_11630 [WOZ40873.1]
GH51 (3): RQP19_01610 [WOZ38834.1]; RQP19_01075 [WOZ38730.1]; RQP19_15020 [WOZ36692.1]
GH52 (1): RQP19_24005 [WOZ38331.1]
GH53 (1): RQP19_15575 [WOZ36792.1]
GH55 (1): RQP19_14635 (fragment) [WOZ36619.1]
GH65 (1): RQP19_01220 [WOZ38759.1]
GH67 (1): RQP19_24010 [WOZ38332.1]
GH68 (1): RQP19_03640 [WOZ39167.1]
GH73 (1): RQP19_23495 [WOZ38237.1]
GH74+CBM3 (1): RQP19_13040 [WOZ36318.1]
GH78 (1): RQP19_17380 [WOZ37130.1]
GH81+CBM56 (1): RQP19_21245 [WOZ37828.1]
GH84 (1): RQP19_01715 [WOZ38851.1]
GH85 (1): RQP19_17335 [WOZ37122.1]
GH88 (2): RQP19_10740 [WOZ40483.1]; RQP19_12520 [WOZ36220.1]
GH94 (2): RQP19_11610 [WOZ40642.1]; RQP19_01545 [WOZ38822.1]
GH95 (1): RQP19_20950 [WOZ37773.1]
GH105 (3): RQP19_03905 [WOZ40798.1]; RQP19_04400 [WOZ39301.1]; RQP19_24090 [WOZ38346.1]
GH112 (1): RQP19_04405 (GnpA) [WOZ39302.1]
GH115 (1): RQP19_11970 [WOZ40704.1]
GH125 (1): RQP19_17295 [WOZ37114.1]
GH127 (1): RQP19_01090 [WOZ38733.1]
GH130 (2): RQP19_23775 [WOZ38289.1]; RQP19_23750 [WOZ38284.1]
GH140 (2): RQP19_19450 [WOZ40952.1]; RQP19_20255 [WOZ37655.1]
GH146 (2): RQP19_01120 [WOZ38739.1]; RQP19_05150 [WOZ39439.1]
GH161 (1): RQP19_18915 [WOZ37403.1]
GT1 (3): RQP19_21390 [WOZ37856.1]; RQP19_12510 [WOZ36218.1]; RQP19_21335 [WOZ37845.1]
GT2 (26): RQP19_22365 [WOZ40972.1]; RQP19_05930 [WOZ39588.1]; RQP19_08010 [WOZ39975.1]; RQP19_05955 [WOZ39593.1]; RQP19_21020 [WOZ40962.1]; RQP19_01035 [WOZ38722.1]; RQP19_22130 [WOZ40968.1]; RQP19_07245 [WOZ39831.1]; RQP19_01645 [WOZ38841.1]; RQP19_19205 [WOZ40949.1]; RQP19_19620 [WOZ37534.1]; RQP19_19545 [WOZ37519.1]; RQP19_19080 [WOZ37435.1]; RQP19_13475 [WOZ36399.1]; RQP19_21025 [WOZ37787.1]; RQP19_22090 (fragment) [WOZ37971.1]; RQP19_19540 [WOZ37518.1]; RQP19_22370 [WOZ38022.1]; RQP19_19430 [WOZ37500.1]; RQP19_19625 [WOZ37535.1]; RQP19_19065 [WOZ37432.1]; RQP19_22085 [WOZ37970.1]; RQP19_19605 [WOZ37531.1]; RQP19_19615 [WOZ37533.1]; RQP19_19435 [WOZ37501.1]; RQP19_22185 [WOZ37989.1]
GT4 (15): RQP19_09090 [WOZ40173.1]; RQP19_05970 [WOZ39596.1]; RQP19_05965 [WOZ39595.1]; RQP19_11265 [WOZ40578.1]; RQP19_06040 [WOZ39608.1]; RQP19_05960 [WOZ39594.1]; RQP19_06035 [WOZ40822.1]; RQP19_08825 [WOZ40123.1]; RQP19_19570 [WOZ37524.1]; RQP19_22125 [WOZ37978.1]; RQP19_19655 [WOZ37541.1]; RQP19_19070 [WOZ37433.1]; RQP19_19440 [WOZ37502.1]; RQP19_14190 (BshA) [WOZ36532.1]; RQP19_19520 [WOZ37515.1]
GT5 (1): RQP19_13155 (GlgA) [WOZ36340.1]
GT26 (3): RQP19_06045 [WOZ39609.1]; RQP19_05940 [WOZ39590.1]; RQP19_22685 [WOZ38083.1]
GT28 (7): RQP19_10825 [WOZ40499.1]; RQP19_07235 [WOZ39829.1]; RQP19_10835 [WOZ40501.1]; RQP19_03025 [WOZ39053.1]; RQP19_02765 (fragment) [WOZ40783.1]; RQP19_21445 [WOZ37866.1]; RQP19_16065 (MurG) [WOZ36882.1]
GT35 (1): RQP19_10555 [WOZ40447.1]
GT51 (4): RQP19_00585 [WOZ40766.1]; RQP19_15360 [WOZ36753.1]; RQP19_13690 [WOZ36436.1]; RQP19_15090 [WOZ36705.1]
GT119 (3): RQP19_15305 (FtsW) [WOZ36743.1]; RQP19_22860 [WOZ38117.1]; RQP19_16070 (SpovE) [WOZ36883.1]
GT121 (1): RQP19_05935 [WOZ39589.1]
GTnc+GT2 (1): RQP19_08015 [WOZ39976.1]
PL1 (2): RQP19_07345 [WOZ39850.1]; RQP19_17915 [WOZ40936.1]
PL1+CBM108+CE8 (1): RQP19_21340 [WOZ37846.1]
PL3 (1): RQP19_04580 [WOZ39334.1]
PL9 (2): RQP19_24080 [WOZ38344.1]; RQP19_12490 [WOZ36214.1]
PL10 (1): RQP19_08140 (PelA) [WOZ39998.1]
PL11 (2): RQP19_04785 [WOZ40810.1]; RQP19_05175 [WOZ39444.1]
PL33 (1): RQP19_10730 [WOZ40481.1]
CE2 (1): RQP19_19235 [WOZ37462.1]
CE4 (12): RQP19_09860 [WOZ40319.1]; RQP19_06290 [WOZ39654.1]; RQP19_10830 [WOZ40500.1]; RQP19_02180 (PdaA) [WOZ38914.1]; RQP19_08505 [WOZ40843.1]; RQP19_21440 [WOZ37865.1]; RQP19_14485 [WOZ36589.1]; RQP19_20265 [WOZ37657.1]; RQP19_13125 [WOZ36334.1]; RQP19_18335 [WOZ37306.1]; RQP19_24095 [WOZ38347.1]; RQP19_21675 (PdaB) [WOZ37894.1]
CE4+CBM36 (1): RQP19_11855 [WOZ40685.1]
CE7 (2): RQP19_18040 [WOZ37251.1]; RQP19_23745 [WOZ38283.1]
CE8 (1): RQP19_15865 [WOZ36846.1]
CE9 (1): RQP19_19370 (NagA) [WOZ37488.1]
CE12 (4): RQP19_11110 [WOZ40548.1]; RQP19_07030 [WOZ40832.1]; RQP19_03900 [WOZ39213.1]; RQP19_15905 [WOZ36854.1]
CE14 (1): RQP19_14195 (Bshb1) [WOZ36533.1]
CBM13 (1): RQP19_12025 [WOZ40712.1]
CBM16 (1): RQP19_17745 [WOZ37197.1]
CBM22+CBM22 (1): RQP19_23885 (fragment) [WOZ38310.1]
CBM22+GH10 (1): RQP19_23880 (fragment) [WOZ38309.1]
CBM26+GH13 (1): RQP19_13960 [WOZ36487.1]
CBM32 (2): RQP19_03320 [WOZ39107.1]; RQP19_13525 [WOZ36408.1]
CBM32+CBM13+GH5 (1): RQP19_12515 [WOZ36219.1]
CBM34+GH13 (1): RQP19_02210 [WOZ38920.1]
CBM35+CBM35+GH26 (1): RQP19_02950 [WOZ39040.1]
CBM38+CBM38+GH32+CBM38 (1): RQP19_12170 [WOZ40736.1]
CBM48+GH13 (1): RQP19_13160 (GlgB) [WOZ36341.1]
CBM48+GH13+CBM41 (1): RQP19_18190 (PulA) [WOZ37279.1]
CBM50 (6): RQP19_05695 [WOZ39543.1]; RQP19_05635 [WOZ39531.1]; RQP19_13425 [WOZ36390.1]; RQP19_24995 [WOZ38517.1]; RQP19_22590 [WOZ38065.1]; RQP19_13130 [WOZ36335.1]
CBM50+CBM50 (2): RQP19_08540 [WOZ40073.1]; RQP19_18680 [WOZ37360.1]
CBM54 (1): RQP19_10925 [WOZ40518.1]
CBM63 (1): RQP19_16680 [WOZ36996.1]
CBM66+CBM66+GH32+CBM66 (1): RQP19_05205 [WOZ39450.1]
CBM66+PL1 (1): RQP19_01180 [WOZ38751.1]